EMBL GEMs Jannaschia pohangensis DSM 19073: Membrane Lipid Metabolism
Organism: Jannaschia pohangensis DSM 19073
58 reactions and 30 genes.
The model file names no subsystems; reactions are grouped by the subsystem or pathway that their identifiers have in BiGG, VMH, KEGG or MetaCyc, so a group may be only a fragment of its pathway.

1. Acyl-CoA dehydrogenase (butanoyl-CoA) (ACOAD1f), EC 1.3.99.3
   Butanoyl-CoA + FAD <=> Crotonoyl-CoA + FADH2  (cytosol)
   Genes: WP_092775837.1 or WP_092777277.1 or WP_092778955.1

2. 3-hydroxyacyl-CoA dehydratase (3-hydroxybutanoyl-CoA) (ECOAH1), EC 4.2.1.55
   (S)-3-Hydroxybutanoyl-CoA <=> Crotonoyl-CoA + H2O  (cytosol)
   Genes: WP_092780230.1 or WP_092783329.1

3. Acyl-CoA dehydrogenase (hexanoyl-CoA) (ACOAD2f), EC 1.3.99.3
   FAD + Hexanoyl-CoA (n-C6:0CoA) <=> FADH2 + Trans-Hex-2-enoyl-CoA  (cytosol)
   Genes: WP_092775837.1 or WP_092777277.1 or WP_092778955.1

4. 3-hydroxyacyl-CoA dehydratase (3-hydroxyhexanoyl-CoA) (ECOAH2), EC 4.2.1.74
   (S)-3-Hydroxyhexanoyl-CoA <=> H2O + Trans-Hex-2-enoyl-CoA  (cytosol)
   Genes: WP_092780230.1 or WP_092783329.1 or WP_092784001.1

5. Acyl-CoA dehydrogenase (octanoyl-CoA) (ACOAD3f), EC 1.3.99.3
   FAD + Octanoyl-CoA (n-C8:0CoA) <=> FADH2 + Trans-Oct-2-enoyl-CoA  (cytosol)
   Genes: WP_092775837.1 or WP_092777277.1 or WP_092778955.1

6. 3-hydroxyacyl-CoA dehydratase (3-hydroxyoctanoyl-CoA) (ECOAH3), EC 4.2.1.74
   (S)-3-Hydroxyoctanoyl-CoA <=> H2O + Trans-Oct-2-enoyl-CoA  (cytosol)
   Genes: WP_092780230.1 or WP_092783329.1 or WP_092784001.1

7. Acyl-CoA dehydrogenase (dodecanoyl-CoA) (ACOAD5f), EC 1.3.99.3
   Dodecanoyl-CoA (n-C12:0CoA) + FAD => Trans-Dodec-2-enoyl-CoA + FADH2  (cytosol)
   Genes: WP_092775837.1 or WP_092777277.1 or WP_092778955.1

8. 3-hydroxyacyl-CoA dehydratase (3-hydroxydodecanoyl-CoA) (ECOAH5), EC 4.2.1.74
   (S)-3-Hydroxydodecanoyl-CoA <=> Trans-Dodec-2-enoyl-CoA + H2O  (cytosol)
   Genes: WP_092780230.1 or WP_092783329.1

9. Acyl-CoA dehydrogenase (tetradecanoyl-CoA) (ACOAD6f), EC 1.3.99.3
   FAD + Tetradecanoyl-CoA (n-C14:0CoA) <=> FADH2 + Trans-Tetradec-2-enoyl-CoA  (cytosol)
   Genes: WP_092775837.1 or WP_092777277.1 or WP_092778955.1

10. 3-cis-2-trans-enoyl-CoA isomerase (CTECOAI6), EC 5.3.3.8
   Tetradecenoyl-CoA (n-C14:1CoA) <=> Trans-Tetradec-2-enoyl-CoA  (cytosol)
   Genes: WP_092780008.1 or WP_092783329.1

11. 3-hydroxyacyl-CoA dehydratase (3-hydroxytetradecanoyl-CoA) (ECOAH6), EC 4.2.1.74
   (S)-3-Hydroxytetradecanoyl-CoA <=> H2O + Trans-Tetradec-2-enoyl-CoA  (cytosol)
   Genes: WP_092780230.1 or WP_092783329.1 or WP_092784001.1

12. Acyl-CoA dehydrogenase (octadecanoyl-CoA) (ACOAD8f)
   FAD + Stearoyl-CoA (n-C18:0CoA) <=> FADH2 + Trans-Octadec-2-enoyl-CoA  (cytosol)
   Genes: WP_092775837.1 or WP_092777277.1 or WP_092778955.1

13. 3-cis-2-trans-enoyl-CoA isomerase (CTECOAI8), EC 5.3.3.8
   Octadecenoyl-CoA (n-C18:1CoA) <=> Trans-Octadec-2-enoyl-CoA  (cytosol)
   Genes: WP_092780008.1 or WP_092783329.1

14. 3-hydroxyacyl-CoA dehydratase (3-hydroxyoctadecanoyl-CoA) (ECOAH8), EC 4.2.1.134
   (S)-3-Hydroxyoctadecanoyl-CoA <=> H2O + Trans-Octadec-2-enoyl-CoA  (cytosol)
   Genes: WP_092783329.1

15. 3-cis-2-trans-enoyl-CoA isomerase (CTECOAI7), EC 5.3.3.8
   Hexadecenoyl-CoA (n-C16:1CoA) <=> Trans-Hexadec-2-enoyl-CoA  (cytosol)
   Genes: WP_092780008.1 or WP_092783329.1

16. Acyl-CoA dehydrogenase (hexadecanoyl-CoA) (ACOAD7f), EC 1.3.99.3
   FAD + Palmitoyl-CoA (n-C16:0CoA) <=> FADH2 + Trans-Hexadec-2-enoyl-CoA  (cytosol)
   Genes: WP_092775837.1 or WP_092777277.1 or WP_092778955.1

17. 3-hydroxyacyl-CoA dehydratase (3-hydroxyhexadecanoyl-CoA) (ECOAH7), EC 4.2.1.74
   (S)-3-Hydroxyhexadecanoyl-CoA <=> H2O + Trans-Hexadec-2-enoyl-CoA  (cytosol)
   Genes: WP_092780230.1 or WP_092783329.1 or WP_092784001.1

18. Acetyl-CoA C-acetyltransferase (ACACT1r), EC 2.3.1.9
   2 Acetyl-CoA <=> Acetoacetyl-CoA + CoA  (cytosol)
   Genes: WP_092775831.1 or WP_092779668.1 or WP_092780194.1

19. 3-hydroxyacyl-CoA dehydrogenase (acetoacetyl-CoA) (HACD1), EC 1.1.1.35
   Acetoacetyl-CoA + H+ + NADH <=> (S)-3-Hydroxybutanoyl-CoA + NAD+  (cytosol)
   Genes: WP_092780392.1

20. 3-hydroxyacyl-CoA dehydrogenase (acetoacetyl-CoA) (HACD1i), EC 1.1.1.35
   (S)-3-Hydroxybutanoyl-CoA + NAD+ => Acetoacetyl-CoA + H+ + NADH  (cytosol)
   Genes: WP_092780008.1 or WP_092781181.1

21. 3-ketoacyl-CoA thiolase (KAT1), EC 2.3.1.9
   Acetoacetyl-CoA + CoA => 2 Acetyl-CoA  (cytosol)
   Genes: WP_092780186.1

22. Acetyl-CoA C-acyltransferase (butanoyl-CoA) (r) (ACACT2r), EC 2.3.1.9
   Acetyl-CoA + Butanoyl-CoA <=> 3-Oxohexanoyl-CoA + CoA  (cytosol)
   Genes: WP_092775831.1 or WP_092779668.1

23. 3-hydroxyacyl-CoA dehydrogenase (3-oxohexanoyl-CoA) (HACD2), EC 1.1.1.35
   3-Oxohexanoyl-CoA + H+ + NADH <=> (S)-3-Hydroxyhexanoyl-CoA + NAD+  (cytosol)
   Genes: WP_092780392.1

24. 3-hydroxyacyl-CoA dehydrogenase (3-oxohexanoyl-CoA) (HACD2i), EC 1.1.1.35
   (S)-3-Hydroxyhexanoyl-CoA + NAD+ => 3-Oxohexanoyl-CoA + H+ + NADH  (cytosol)
   Genes: WP_092780008.1 or WP_092781181.1

25. Acetyl-CoA C-acyltransferase (hexanoyl-CoA) (r) (ACACT3r), EC 2.3.1.9
   Acetyl-CoA + Hexanoyl-CoA (n-C6:0CoA) <=> 3-Oxooctanoyl-CoA + CoA  (cytosol)
   Genes: WP_092775831.1

26. 3-hydroxyacyl-CoA dehydrogenase (3-oxooctanoyl-CoA) (HACD3), EC 1.1.1.35
   3-Oxooctanoyl-CoA + H+ + NADH <=> (S)-3-Hydroxyoctanoyl-CoA + NAD+  (cytosol)
   Genes: WP_092780392.1

27. 3-hydroxyacyl-CoA dehydrogenase (3-oxooctanoyl-CoA) (HACD3i), EC 1.1.1.35
   (S)-3-Hydroxyoctanoyl-CoA + NAD+ => 3-Oxooctanoyl-CoA + H+ + NADH  (cytosol)
   Genes: WP_092780008.1 or WP_092781181.1

28. Acetyl-CoA C-acyltransferase (octanoyl-CoA) (r) (ACACT4r), EC 2.3.1.9
   Acetyl-CoA + Octanoyl-CoA (n-C8:0CoA) <=> 3-Oxodecanoyl-CoA + CoA  (cytosol)
   Genes: WP_092775831.1

29. 3-hydroxyacyl-CoA dehydrogenase (3-oxodecanoyl-CoA) (HACD4), EC 1.1.1.35
   3-Oxodecanoyl-CoA + H+ + NADH <=> (S)-3-Hydroxydecanoyl-CoA + NAD+  (cytosol)
   Genes: WP_092780392.1

30. 3-hydroxyacyl-CoA dehydratase (3-hydroxydecanoyl-CoA) (ECOAH4), EC 4.2.1.74
   (S)-3-Hydroxydecanoyl-CoA <=> Trans-Dec-2-enoyl-CoA + H2O  (cytosol)
   Genes: WP_092780230.1 or WP_092783329.1 or WP_092784001.1

31. Acyl-CoA dehydrogenase (decanoyl-CoA) (ACOAD4f), EC 1.3.99.3
   Decanoyl-CoA (n-C10:0CoA) + FAD <=> Trans-Dec-2-enoyl-CoA + FADH2  (cytosol)
   Genes: WP_092775837.1 or WP_092777277.1 or WP_092778955.1

32. 3-hydroxyacyl-CoA dehydrogenase (3-oxodecanoyl-CoA) (HACD4i), EC 1.1.1.35
   (S)-3-Hydroxydecanoyl-CoA + NAD+ => 3-Oxodecanoyl-CoA + H+ + NADH  (cytosol)
   Genes: WP_092780008.1 or WP_092781181.1

33. Acetyl-CoA C-acyltransferase (dodecanoyl-CoA) (r) (ACACT6r), EC 2.3.1.9
   Acetyl-CoA + Dodecanoyl-CoA (n-C12:0CoA) <=> 3-Oxotetradecanoyl-CoA + CoA  (cytosol)
   Genes: WP_092775831.1

34. 3-hydroxyacyl-CoA dehydrogenase (3-oxotetradecanoyl-CoA) (HACD6), EC 1.1.1.35
   3-Oxotetradecanoyl-CoA + H+ + NADH <=> (S)-3-Hydroxytetradecanoyl-CoA + NAD+  (cytosol)
   Genes: WP_092780392.1

35. 3-hydroxyacyl-CoA dehydrogenase (3-oxotetradecanoyl-CoA) (HACD6i), EC 1.1.1.35
   (S)-3-Hydroxytetradecanoyl-CoA + NAD+ => 3-Oxotetradecanoyl-CoA + H+ + NADH  (cytosol)
   Genes: WP_092780008.1 or WP_092781181.1

36. Acetyl-CoA C-acyltransferase (tetradecanoyl-CoA) (r) (ACACT7r), EC 2.3.1.9
   Acetyl-CoA + Tetradecanoyl-CoA (n-C14:0CoA) <=> 3-Oxohexadecanoyl-CoA + CoA  (cytosol)
   Genes: WP_092775831.1

37. 3-hydroxyacyl-CoA dehydrogenase (3-oxohexadecanoyl-CoA) (HACD7), EC 1.1.1.35
   3-Oxohexadecanoyl-CoA + H+ + NADH <=> (S)-3-Hydroxyhexadecanoyl-CoA + NAD+  (cytosol)
   Genes: WP_092780392.1

38. 3-hydroxyacyl-CoA dehydrogenase (3-oxohexadecanoyl-CoA) (HACD7i), EC 1.1.1.35
   (S)-3-Hydroxyhexadecanoyl-CoA + NAD+ => 3-Oxohexadecanoyl-CoA + H+ + NADH  (cytosol)
   Genes: WP_092780008.1 or WP_092781181.1

39. Acetyl-CoA acyltransferase (hexadecanoyl-CoA), (r) (ACACT8r)
   3-Oxooctadecanoyl-CoA + CoA <=> Acetyl-CoA + Palmitoyl-CoA (n-C16:0CoA)  (cytosol)
   Genes: WP_092775831.1

40. Acetyl-CoA carboxylase (ACCOAC), EC 6.4.1.2
   Acetyl-CoA + ATP + Bicarbonate => ADP + H+ + Malonyl-CoA + Phosphate  (cytosol)
   Genes: WP_092778194.1 and WP_092778833.1 and WP_092780477.1 and WP_092784347.1

41. Malonyl-CoA-ACP transacylase (MCOATA), EC 2.3.1.86
   Acyl carrier protein + Malonyl-CoA <=> CoA + Malonyl-[acyl-carrier protein]  (cytosol)
   Genes: WP_092777172.1

42. Fatty acid biosynthesis (n-C12:0) (C120SN)
   Acetoacetyl-ACP + 14 H+ + 4 Malonyl-[acyl-carrier protein] + 10 NADPH => 4 Acyl carrier protein + 4 CO2 + Dodecanoyl-ACP (n-C12:0ACP) + 5 H2O + 10 NADP+  (cytosol)
   Genes: (WP_092776465.1 and WP_092777174.1 and WP_092778699.1 and WP_092779979.1) or (WP_092776465.1 and WP_092777174.1 and WP_092779979.1 and WP_092780584.1)

43. Acetyl-CoA ACP transacylase (ACOATA), EC 2.3.1.86
   Acyl carrier protein + Acetyl-CoA <=> Acetyl-ACP + CoA  (cytosol)
   Genes: WP_092778699.1 or WP_092780584.1 or WP_092782790.1 or (WP_092777178.1 and WP_092778238.1) or (WP_092777178.1 and WP_092782790.1)

44. Beta-ketoacyl-ACP synthase (KAS14), EC 2.3.1.86
   Acetyl-ACP + H+ + Malonyl-[acyl-carrier protein] => Acyl carrier protein + Acetoacetyl-ACP + CO2  (cytosol)
   Genes: WP_092776186.1 or WP_092778699.1 or WP_092780584.1 or WP_092782790.1

45. Fatty acid biosynthesis (n-C14:0) (C140SN)
   Acetoacetyl-ACP + 17 H+ + 5 Malonyl-[acyl-carrier protein] + 12 NADPH => 5 Acyl carrier protein + 5 CO2 + 6 H2O + Myristoyl-ACP (n-C14:0ACP) + 12 NADP+  (cytosol)
   Genes: (WP_092776465.1 and WP_092777174.1 and WP_092778699.1 and WP_092779979.1) or (WP_092776465.1 and WP_092777174.1 and WP_092779979.1 and WP_092780584.1)

46. Phosphatidic acid synthase (Ecoli) (PASYN_EC)
   Glycerol 3-phosphate + 0.14 Cis-hexadec-9-enoyl-[acyl-carrier protein] (n-C16:1) + 0.04 Myristoyl-ACP (n-C14:0ACP) + Cis-octadec-11-enoyl-[acyl-carrier protein] (n-C18:1) + 0.72 Palmitoyl-ACP (n-C16:0ACP) + 0.1 Cis-tetradec-7-enoyl-[acyl-carrier protein] (n-C14:1) => 2 Acyl carrier protein + 0.02 Phosphatidate (E.coli)  (cytosol)

47. CDP-Diacylglycerol synthetase (Ecoli) (DASYN_EC)
   CTP + H+ + 0.02 Phosphatidate (E.coli) <=> Diphosphate + 0.02 CDPdiacylglycerol (E coli)  (cytosol)
   Genes: WP_092778568.1

48. Phosphatidylglycerol synthase (Ecoli) (PGSA_EC)
   Glycerol 3-phosphate + 0.02 CDPdiacylglycerol (E coli) <=> CMP + H+ + 0.02 Phosphatidylglycerophosphate (Ecoli)  (cytosol)
   Genes: WP_092778899.1

49. Phosphatidylglycerol phosphate phosphatase (Ecoli) (PGPP_EC), EC 3.1.3.27
   H2O + 0.02 Phosphatidylglycerophosphate (Ecoli) => Phosphate + 0.02 Phosphatidylglycerol (Ecoli)  (cytosol)
   Genes: WP_092778635.1

50. Fatty acid biosynthesis (n-C16:0) (C160SN)
   Acetoacetyl-ACP + 20 H+ + 6 Malonyl-[acyl-carrier protein] + 14 NADPH => 6 Acyl carrier protein + 6 CO2 + 7 H2O + 14 NADP+ + Palmitoyl-ACP (n-C16:0ACP)  (cytosol)
   Genes: (WP_092776465.1 and WP_092777174.1 and WP_092778699.1 and WP_092779979.1) or (WP_092776465.1 and WP_092777174.1 and WP_092779979.1 and WP_092780584.1)

51. 3-hydroxy-myristoyl-ACP synthesis (KAS16)
   Dodecanoyl-ACP (n-C12:0ACP) + 2 H+ + Malonyl-[acyl-carrier protein] + NADPH => (R)-3-Hydroxytetradecanoyl-[acyl-carrier protein] + Acyl carrier protein + CO2 + NADP+  (cytosol)
   Genes: (WP_092777174.1 and WP_092778699.1) or (WP_092777174.1 and WP_092780584.1)

52. Beta-ketoacyl-ACP synthase (2) (KAS15), EC 2.3.1.180
   Acetyl-CoA + H+ + Malonyl-[acyl-carrier protein] => Acetoacetyl-ACP + CO2 + CoA  (cytosol)
   Genes: WP_092778238.1 or WP_092778699.1 or WP_092782790.1

53. Malonyl-ACP decarboxylase (MACPD), EC 4.1.1.87
   H+ + Malonyl-[acyl-carrier protein] => Acetyl-ACP + CO2  (cytosol)
   Genes: WP_092776186.1 or WP_092778699.1 or WP_092780584.1 or WP_092782790.1

54. Acetyl-CoA C-acyltransferase (decanoyl-CoA) (r) (ACACT5r), EC 2.3.1.9
   3-Oxododecanoyl-CoA + CoA => Acetyl-CoA + Decanoyl-CoA (n-C10:0CoA)  (cytosol)
   Genes: WP_092775831.1

55. 3-hydroxyacyl-CoA dehydrogenase (3-oxododecanoyl-CoA) (HACD5), EC 1.1.1.35
   3-Oxododecanoyl-CoA + H+ + NADH <=> (S)-3-Hydroxydodecanoyl-CoA + NAD+  (cytosol)
   Genes: WP_092780392.1

56. 3-hydroxyacyl-CoA dehydrogenase (3-oxododecanoyl-CoA) (HACD5i), EC 1.1.1.35
   (S)-3-Hydroxydodecanoyl-CoA + NAD+ => 3-Oxododecanoyl-CoA + H+ + NADH  (cytosol)
   Genes: WP_092780008.1 or WP_092781181.1

57. 3-hydroxyacyl-CoA dehydrogenase (3-oxooctadecanoyl-CoA), peroxisomal (HACD8), EC 1.1.1.35
   3-Oxooctadecanoyl-CoA + H+ + NADH <=> (S)-3-Hydroxyoctadecanoyl-CoA + NAD+  (cytosol)
   Genes: WP_092780392.1

58. 3-hydroxyacyl-CoA dehydrogenase (3-oxooctadecanoyl-CoA) (HACD8i), EC 1.1.1.35
   (S)-3-Hydroxyoctadecanoyl-CoA + NAD+ => 3-Oxooctadecanoyl-CoA + H+ + NADH  (cytosol)
   Genes: WP_092780008.1

Genes: WP_092775831.1, WP_092779668.1, WP_092780194.1, WP_092778194.1, WP_092778833.1, WP_092780477.1, WP_092784347.1, WP_092775837.1, WP_092777277.1, WP_092778955.1, WP_092778699.1, WP_092780584.1, WP_092782790.1, WP_092777178.1, WP_092778238.1, WP_092776465.1, WP_092777174.1, WP_092779979.1, WP_092780008.1, WP_092783329.1, WP_092778568.1, WP_092780230.1, WP_092784001.1, WP_092780392.1, WP_092781181.1, WP_092776186.1, WP_092780186.1, WP_092777172.1, WP_092778635.1, WP_092778899.1